Regulon: BGIOSGA029440 targets
Species: Oryza sativa Indica Group
Database: PlantRegMap
Method: promoter scan with the factor's binding motif, no further support

Genes with the motif in their promoter (348):
BGIOSGA003489, BGIOSGA003766, BGIOSGA039848, BGIOSGA004146, BGIOSGA010761, BGIOSGA028354, BGIOSGA006475, BGIOSGA009488, BGIOSGA023821, BGIOSGA005100, BGIOSGA018082, BGIOSGA038337, BGIOSGA016081, BGIOSGA013344, BGIOSGA037638, BGIOSGA033944, BGIOSGA026409, BGIOSGA019315, BGIOSGA025829, BGIOSGA012589, BGIOSGA039186, BGIOSGA007906, BGIOSGA017621, BGIOSGA021756, BGIOSGA023386,
BGIOSGA024182, BGIOSGA040594, BGIOSGA011018, BGIOSGA000484, BGIOSGA033495, BGIOSGA023345, BGIOSGA015019, BGIOSGA009297, BGIOSGA010566, BGIOSGA026632, BGIOSGA020573, BGIOSGA034675, BGIOSGA013725, BGIOSGA030538, BGIOSGA010464, BGIOSGA003164, BGIOSGA014695, BGIOSGA022002, BGIOSGA017274, BGIOSGA040077, BGIOSGA015501, BGIOSGA040150, BGIOSGA031716, BGIOSGA015943, BGIOSGA020050,
BGIOSGA030245, BGIOSGA015904, BGIOSGA002642, BGIOSGA012901, BGIOSGA003421, BGIOSGA007022, BGIOSGA026115, BGIOSGA036936, BGIOSGA018935, BGIOSGA017123, BGIOSGA039600, BGIOSGA035830, BGIOSGA038008, BGIOSGA033406, BGIOSGA019294, BGIOSGA023129, BGIOSGA008199, BGIOSGA003808, BGIOSGA026175, BGIOSGA019331, BGIOSGA007833, BGIOSGA039112, BGIOSGA016187, BGIOSGA039845, BGIOSGA032664,
BGIOSGA015398, BGIOSGA002647, BGIOSGA003905, BGIOSGA012471, BGIOSGA023157, BGIOSGA012334, BGIOSGA025294, BGIOSGA027874, BGIOSGA008722, BGIOSGA007226, BGIOSGA014702, BGIOSGA007943, BGIOSGA027543, BGIOSGA022930, BGIOSGA007966, BGIOSGA013578, BGIOSGA038447, BGIOSGA031072, BGIOSGA025133, BGIOSGA039933, BGIOSGA010064, BGIOSGA026404, BGIOSGA009092, BGIOSGA000466, BGIOSGA002683,
BGIOSGA000446, BGIOSGA000802, BGIOSGA008977, BGIOSGA031530, BGIOSGA038802, BGIOSGA016388, BGIOSGA029586, BGIOSGA004916, BGIOSGA016186, BGIOSGA006757, BGIOSGA022570, BGIOSGA038520, BGIOSGA003378, BGIOSGA000862, BGIOSGA039786, BGIOSGA003767, BGIOSGA039185, BGIOSGA024449, BGIOSGA040251, BGIOSGA019579, BGIOSGA019304, BGIOSGA023800, BGIOSGA038334, BGIOSGA027004, BGIOSGA003746,
BGIOSGA028820, BGIOSGA032905, BGIOSGA027935, BGIOSGA001495, BGIOSGA005227, BGIOSGA038740, BGIOSGA017639, BGIOSGA038839, BGIOSGA016778, BGIOSGA003706, BGIOSGA015314, BGIOSGA000827, BGIOSGA031157, BGIOSGA016945, BGIOSGA033794, BGIOSGA038994, BGIOSGA035375, BGIOSGA016485, BGIOSGA020819, BGIOSGA001089, BGIOSGA031871, BGIOSGA008569, BGIOSGA003016, BGIOSGA015199, BGIOSGA040180,
BGIOSGA022964, BGIOSGA039141, BGIOSGA003634, BGIOSGA018172, BGIOSGA012299, BGIOSGA026011, BGIOSGA040164, BGIOSGA008099, BGIOSGA010420, BGIOSGA024801, BGIOSGA033956, BGIOSGA002887, BGIOSGA019072, BGIOSGA026626, BGIOSGA015383, BGIOSGA036933, BGIOSGA022741, BGIOSGA011633, BGIOSGA006571, BGIOSGA037376, BGIOSGA006695, BGIOSGA022924, BGIOSGA015395, BGIOSGA002221, BGIOSGA006822,
BGIOSGA024007, BGIOSGA001211, BGIOSGA011600, BGIOSGA026176, BGIOSGA000500, BGIOSGA002869, BGIOSGA028979, BGIOSGA004874, BGIOSGA024297, BGIOSGA012186, BGIOSGA007700, BGIOSGA037937, BGIOSGA019204, BGIOSGA016655, BGIOSGA008219, BGIOSGA020196, BGIOSGA016636, BGIOSGA011603, BGIOSGA016308, BGIOSGA000090, BGIOSGA005246, BGIOSGA024428, BGIOSGA001227, BGIOSGA027576, BGIOSGA006388,
BGIOSGA020526, BGIOSGA032963, BGIOSGA009131, BGIOSGA030911, BGIOSGA016430, BGIOSGA024273, BGIOSGA027981, BGIOSGA028870, BGIOSGA026279, BGIOSGA018976, BGIOSGA034512, BGIOSGA009560, BGIOSGA037148, BGIOSGA039718, BGIOSGA022952, BGIOSGA010733, BGIOSGA026174, BGIOSGA018431, BGIOSGA025575, BGIOSGA034293, BGIOSGA011762, BGIOSGA029632, BGIOSGA011734, BGIOSGA002968, BGIOSGA013927,
BGIOSGA025914, BGIOSGA023384, BGIOSGA034150, BGIOSGA030791, BGIOSGA034537, BGIOSGA032128, BGIOSGA008268, BGIOSGA018496, BGIOSGA015022, BGIOSGA032172, BGIOSGA009080, BGIOSGA004966, BGIOSGA035916, BGIOSGA040233, BGIOSGA007655, BGIOSGA037855, BGIOSGA021484, BGIOSGA006511, BGIOSGA020620, BGIOSGA010007, BGIOSGA031932, BGIOSGA005866, BGIOSGA036277, BGIOSGA004938, BGIOSGA020207,
BGIOSGA022479, BGIOSGA004145, BGIOSGA025170, BGIOSGA009872, BGIOSGA009599, BGIOSGA007922, BGIOSGA015707, BGIOSGA001334, BGIOSGA020924, BGIOSGA023175, BGIOSGA009273, BGIOSGA030138, BGIOSGA038471, BGIOSGA005301, BGIOSGA023972, BGIOSGA022128, BGIOSGA000089, BGIOSGA015509, BGIOSGA034757, BGIOSGA026823, BGIOSGA038279, BGIOSGA006349, BGIOSGA021816, BGIOSGA019911, BGIOSGA016955,
BGIOSGA028944, BGIOSGA007688, BGIOSGA029745, BGIOSGA024677, BGIOSGA018890, BGIOSGA036596, BGIOSGA007689, BGIOSGA016654, BGIOSGA036180, BGIOSGA038739, BGIOSGA040499, BGIOSGA007791, BGIOSGA033460, BGIOSGA022841, BGIOSGA027499, BGIOSGA034227, BGIOSGA039938, BGIOSGA003946, BGIOSGA024171, BGIOSGA024283, BGIOSGA030362, BGIOSGA033928, BGIOSGA007426, BGIOSGA040201, BGIOSGA004965,
BGIOSGA033094, BGIOSGA006643, BGIOSGA026410, BGIOSGA032907, BGIOSGA006497, BGIOSGA013018, BGIOSGA021362, BGIOSGA032901, BGIOSGA018342, BGIOSGA019467, BGIOSGA039582, BGIOSGA010176, BGIOSGA038381, BGIOSGA011031, BGIOSGA025195, BGIOSGA017199, BGIOSGA039180, BGIOSGA015540, BGIOSGA014847, BGIOSGA023550, BGIOSGA018052, BGIOSGA010052, BGIOSGA016196, BGIOSGA006590, BGIOSGA000741,
BGIOSGA029157, BGIOSGA008684, BGIOSGA038789, BGIOSGA004909, BGIOSGA010998, BGIOSGA035905, BGIOSGA012348, BGIOSGA028880, BGIOSGA026977, BGIOSGA004294, BGIOSGA011815, BGIOSGA029779, BGIOSGA009801, BGIOSGA007400, BGIOSGA022463, BGIOSGA025735, BGIOSGA029108, BGIOSGA024025, BGIOSGA036532, BGIOSGA008195, BGIOSGA016682, BGIOSGA038295, BGIOSGA013478
